Organism: Physcomitrium patens
Source: MapMan bin assignment (MapMan 3, cosmoss V1.6)

Genes assigned to this bin (6):
Pp1s152_141V6.1, Pp1s134_151V6.1, Pp1s28_15V6.1, Pp1s68_114V6.1, Pp1s7_364V6.1, Pp1s34_445V6.1

MapMan bin: protein > synthesis > ribosomal protein > eukaryotic > 60S subunit > L15
Identifier: 29.2.1.2.2.15
Parent bin: protein > synthesis > ribosomal protein > eukaryotic > 60S subunit
